Organism: Prauserella rugosa. Proteins placed by automatic annotation (unreviewed entries).

Sub-pathway: UMP from uracil
Step 1 of 1: uracil phosphoribosyltransferase (EC 2.4.2.9). Genes: upp (JD82_04235, A0A660CFK0)
  UMP + diphosphate = 5-phospho-alpha-D-ribose 1-diphosphate + uracil [RHEA:13017]

Pathway: UMP biosynthesis via salvage pathway (pyrimidine metabolism) in Prauserella rugosa.
